# beta-Lactam resistance - Nodularia sphaerocarpa
KEGG pathway nsph01501
Organism: Nodularia sphaerocarpa (Prokaryotes > Bacteria > Cyanobacteriota > Nodularia)
The steps and any description are KEGG's general ones. This genome's genes are matched to them by orthology.
Class: Human Diseases > Drug resistance: antimicrobial

[Interactions and regulation (reference wiring, genes placed by orthology)]
blaZ inhibits beta-Lactam antibiotics.
beta-Lactam antibiotics inhibits pbpG_2/pbpG_3, mrdA, spoVD and the complex of bepE/mdtC + mdtE/macA_2/mdtA_2 + BDGGKGIB_01009 [tolC].
beta-Lactam antibiotics indirectly activates ampG.
ampG indirectly activates BDGGKGIB_01297 [nagZ].

[Genes]
ampG (BDGGKGIB_00703): Protein AmpG [K08218]
BDGGKGIB_01297: Beta-hexosaminidase A [K01207; EC 3.2.1.52]
blaZ (BDGGKGIB_00024): Beta-lactamase [K17836; EC 3.5.2.6]
mdtE (BDGGKGIB_00645): Multidrug resistance protein MdtE [K03585]
macA_2 (BDGGKGIB_02069): Macrolide export protein MacA [K03585]
mdtA_2 (BDGGKGIB_02372): Multidrug resistance protein MdtA [K03585]
bepE (BDGGKGIB_00646): Efflux pump membrane transporter BepE [K18138]
mdtC (BDGGKGIB_02068): Multidrug resistance protein MdtC [K18138]
BDGGKGIB_01009: hypothetical protein [K12340]
pbpG_2 (BDGGKGIB_01463): Penicillin-binding protein 2D [K05366; EC 2.4.99.28, 3.4.16.4]
pbpG_3 (BDGGKGIB_04387): Penicillin-binding protein 2D [K05366; EC 2.4.99.28, 3.4.16.4]
mrdA (BDGGKGIB_02707): Peptidoglycan D,D-transpeptidase MrdA [K05515; EC 3.4.16.4]
spoVD (BDGGKGIB_00770): Stage V sporulation protein D [K03587; EC 3.4.16.4]
